# Arginine biosynthesis - Azotobacter chroococcum
KEGG pathway acx00220
Organism: Azotobacter chroococcum (Prokaryotes > Bacteria > other Gammaproteobacteria > Azotobacter)
The steps and any description are KEGG's general ones. This genome's genes are matched to them by orthology.
Class: Metabolism > Amino acid metabolism

[Ornithine biosynthesis, glutamate => ornithine (module M00028, complete in this genome)]
Step 1: L-Glutamate => N-Acetyl-L-glutamate. Acetyl-CoA + L-Glutamate <=> CoA + N-Acetyl-L-glutamate (R00259, EC 2.3.1.1). Catalysed by glutamate N-acetyltransferase / amino-acid N-acetyltransferase: argJ (Achr_29310); amino-acid N-acetyltransferase: argA (Achr_36190); N-acetylglutamate synthase: Achr_30550.
Step 2: N-Acetyl-L-glutamate => N-Acetyl-L-glutamate 5-phosphate. ATP + N-Acetyl-L-glutamate <=> ADP + N-Acetyl-L-glutamate 5-phosphate (R02649, EC 2.7.2.8). Catalysed by acetylglutamate kinase: argB (Achr_38620).
Step 3: N-Acetyl-L-glutamate 5-phosphate => N-Acetyl-L-glutamate 5-semialdehyde. N-Acetyl-L-glutamate 5-semialdehyde + Orthophosphate + NADP+ <=> N-Acetyl-L-glutamate 5-phosphate + NADPH + H+ (R03443, EC 1.2.1.38). Catalysed by N-acetyl-gamma-glutamyl-phosphate reductase: argC (Achr_5470).
Step 4: N-Acetyl-L-glutamate 5-semialdehyde => N-Acetylornithine. N-Acetylornithine + 2-Oxoglutarate <=> N-Acetyl-L-glutamate 5-semialdehyde + L-Glutamate (R02283, EC 2.6.1.11). Catalysed by acetylornithine/N-succinyldiaminopimelate aminotransferase: Achr_36360.
Step 5: N-Acetylornithine => L-Ornithine. N-Acetylornithine + H2O <=> Acetate + L-Ornithine (R00669, EC 3.5.1.16). Catalysed by acetylornithine deacetylase: argE (Achr_36200). Alternatively: N-Acetylornithine + L-Glutamate <=> L-Ornithine + N-Acetyl-L-glutamate (R02282, EC 2.3.1.35). Catalysed by glutamate N-acetyltransferase / amino-acid N-acetyltransferase: argJ.

[Arginine biosynthesis, ornithine => arginine (module M00844, complete in this genome)]
Step 1: Carbamoyl phosphate + L-Ornithine => L-Citrulline. Carbamoyl phosphate + L-Ornithine <=> Orthophosphate + L-Citrulline (R01398, EC 2.1.3.3). Catalysed by ornithine carbamoyltransferase: argF (Achr_28770).
Step 2: L-Citrulline + L-Aspartate => N-(L-Arginino)succinate. ATP + L-Citrulline + L-Aspartate <=> AMP + Diphosphate + N-(L-Arginino)succinate (R01954, EC 6.3.4.5). Catalysed by argininosuccinate synthase: argG (Achr_28710).
Step 3: N-(L-Arginino)succinate => L-Arginine + Fumarate. N-(L-Arginino)succinate <=> Fumarate + L-Arginine (R01086, EC 4.3.2.1). Catalysed by argininosuccinate lyase: argH (Achr_36970).

[Further reactions]
* N-Acetyl-L-citrulline => L-Citrulline. N-Acetyl-L-citrulline + H2O <=> Acetate + L-Citrulline (R09107, EC 3.5.1.16). Catalysed by acetylornithine deacetylase: argE.
* Ammonia => L-Glutamine. ATP + L-Glutamate + Ammonia <=> ADP + Orthophosphate + L-Glutamine (R00253, EC 6.3.1.2). Catalysed by glutamine synthetase: Achr_3310, spuB (Achr_3330), Achr_13990, glnA (Achr_6100).
* L-Glutamate <=> Ammonia. L-Glutamate + NAD+ + H2O <=> 2-Oxoglutarate + Ammonia + NADH + H+ (R00243, EC 1.4.1.2). Catalysed by glutamate dehydrogenase: Achr_14570.
* L-Glutamine => Ammonia. L-Glutamine + H2O <=> L-Glutamate + Ammonia (R00256, EC 3.5.1.38). Catalysed by glutamin-(asparagin-)ase: Achr_33940.
* Urea => Ammonia + HCO3-. Urea + 2 H2O <=> HCO3- + 2 Ammonia (R13420, EC 3.5.1.5). Catalysed by urease subunit alpha: ureC (Achr_32270); urease subunit beta: ureB (Achr_32260); urease subunit gamma: ureA (Achr_32250).
* 2-Oxoglutarate => L-Glutamate. L-Alanine + 2-Oxoglutarate <=> Pyruvate + L-Glutamate (R00258, EC 2.6.1.2). Catalysed by alanine-synthesizing transaminase: alaT (Achr_27360).

[Modules complete in this genome]
* Ornithine biosynthesis, glutamate => ornithine (M00028)
* Arginine biosynthesis, ornithine => arginine (M00844)
